Organism: Bordetella genomosp. 12. Proteins placed by automatic annotation (unreviewed entries).

Member: cellulose synthase (UDP-forming) (EC 2.4.1.12). Genes: CAL22_13155 (A0A261VA42)
  [(1->4)-beta-D-glucosyl](n) + UDP-alpha-D-glucose = [(1->4)-beta-D-glucosyl](n+1) + UDP + H(+) [RHEA:19929]
Other members. Genes: CAL22_13145 (A0A261V9J8), CAL22_13135 (A0A261VB93), CAL22_13150 (A0A261VGI3)

Pathway: bacterial cellulose biosynthesis (glycan metabolism) in Bordetella genomosp. 12.
